Purine biosynthesis in Salinicoccus halodurans H3B36

Genome GCF_001005905.1 (Bacilli); 17 of 20 orthologous groups present.

- PurF, Glutamine phosphoribosylpyrophosphate amidotransferase (COG0034; EC 2.4.2.14): AAT16_RS05035 (WP_046789823.1, 472 aa)
- PurD, Phosphoribosylamine-glycine ligase (COG0151; EC 6.3.4.13): AAT16_RS05055 (WP_046789827.1, 417 aa)
- PurN, Folate-dependent phosphoribosylglycinamide formyltransferase (COG0299; EC 2.1.2.2): AAT16_RS05045 (WP_046789825.1, 189 aa)
- PurU, Formyltetrahydrofolate hydrolase (COG0788; EC 3.5.1.10): AAT16_RS10640 (WP_046790789.1, 283 aa)
- PurL1, Phosphoribosylformylglycinamidine (FGAM) synthase, synthetase domain (COG0046; EC 6.3.5.3): AAT16_RS05030 (WP_046789822.1, 726 aa)
- PurL2, Phosphoribosylformylglycinamidine (FGAM) synthase, glutamine amidotransferase domain (COG0047; EC 6.3.5.3): AAT16_RS05025 (WP_046789821.1, 222 aa)
- PurS, Phosphoribosylformylglycinamidine (FGAM) synthase, PurS subunit (COG1828; EC 6.3.5.3): AAT16_RS05020 (WP_046789820.1, 85 aa)
- PurM, Phosphoribosylaminoimidazole (AIR) synthetase (COG0150; EC 6.3.3.1): AAT16_RS05040 (WP_046789824.1, 340 aa)
- PurK, Phosphoribosylaminoimidazole carboxylase (NCAIR synthetase) (COG0026; EC 6.3.4.18): AAT16_RS05010 (WP_046789818.1, 374 aa)
- PurE, Phosphoribosylcarboxyaminoimidazole (NCAIR) mutase (COG0041; EC 5.4.99.18): AAT16_RS05005 (WP_046789817.1, 160 aa)
- PurC, Phosphoribosylaminoimidazole-succinocarboxamide (SAICAR) synthase (COG0152; EC 6.3.2.6): AAT16_RS05015 (WP_046789819.1, 234 aa), AAT16_RS13925 (WP_046791360.1, 228 aa)
- PurB, Adenylosuccinate lyase (COG0015; EC 4.3.2.2): AAT16_RS10260 (WP_046790720.1, 431 aa)
- PurH, Phosphoribosylaminoimidazolecarboxamide formyltransferase (AICAR transformylase) (COG0138; EC 2.1.2.3): AAT16_RS05050 (WP_046789826.1, 492 aa)
- PurA, Adenylosuccinate synthase (COG0104; EC 6.3.4.4): AAT16_RS00265 (WP_046788987.1, 428 aa)
- GuaB, IMP dehydrogenase/GMP reductase (COG0516; EC 1.1.1.205): AAT16_RS00085 (WP_046788956.1, 489 aa), AAT16_RS00970 (WP_046789113.1, 327 aa)
- GuaA1, GMP synthase, glutamine amidotransferase domain (COG0518; EC 6.3.5.2): AAT16_RS00080 (WP_046788955.1, 514 aa)
- GuaA2, GMP synthase, PP-ATPase domain/subunit (COG0519; EC 6.3.5.2): AAT16_RS00080 (WP_046788955.1, 514 aa)
Not found in this genome: PurT (COG0027), PurP (COG1759), PurO (COG3363)
